L-lysine degradation via saccharopine pathway in Bartonella henselae

Class: Amino-acid degradation. Proteins placed by automatic annotation (unreviewed entries).

Sub-pathway: glutaryl-CoA from L-lysine
Step 6 of 6: dihydrolipoyllysine-residue succinyltransferase (EC 2.3.1.61). Genes: sucB (Q67B07)
  N(6)-[(R)-dihydrolipoyl]-L-lysyl-[protein] + succinyl-CoA = N(6)-[(R)-S(8)-succinyldihydrolipoyl]-L-lysyl-[protein] + CoA [RHEA:15213]
